AMP biosynthesis via salvage pathway in Nocardioides marmotae

Class: Purine metabolism. Proteins placed by automatic annotation (unreviewed entries).

Sub-pathway: AMP from ADP
Step 1 of 1: adenylate kinase (EC 2.7.4.3). Genes: adk (GGQ22_13105, A0A6I3JD33)
  AMP + ATP = 2 ADP [RHEA:12973]

Sub-pathway: AMP from adenine
Step 1 of 1: adenine phosphoribosyltransferase (EC 2.4.2.7). Genes: apt (GGQ22_20320, A0A6I3JGF2)
  AMP + diphosphate = 5-phospho-alpha-D-ribose 1-diphosphate + adenine [RHEA:16609]
